Organism: Spiroplasma clarkii. Proteins placed by automatic annotation (unreviewed entries).

Other members. Genes: efp (SCLAR_v1c09930, A0A1Y0L1U2)

Pathway: polypeptide chain elongation (protein biosynthesis) in Spiroplasma clarkii.
